DTTP biosynthesis in Cnuibacter physcomitrellae

Class: Pyrimidine metabolism. Proteins placed by automatic annotation (unreviewed entries).

Member: thymidylate synthase (EC 2.1.1.45). Genes: thyA (B5808_04490, A0A1X9LJ87)
  dUMP + (6R)-5,10-methylene-5,6,7,8-tetrahydrofolate = 7,8-dihydrofolate + dTMP [RHEA:12104]
